Organism: Devosia lucknowensis. Proteins placed by automatic annotation (unreviewed entries).

Sub-pathway: protein N(6)-(lipoyl)lysine from octanoyl-[acyl-carrier-protein]
Step 1 of 2: lipoyl(octanoyl) transferase (EC 2.3.1.181). Genes: lipB (SAMN06295905_1227, A0A1Y6EY39)
  octanoyl-[ACP] + L-lysyl-[protein] = N(6)-octanoyl-L-lysyl-[protein] + holo-[ACP] + H(+) [RHEA:17665]
Step 2 of 2: lipoyl synthase (EC 2.8.1.8). Genes: lipA (SAMN06295905_1056, A0A1Y6EU66)
  [[Fe-S] cluster scaffold protein carrying a second [4Fe-4S](2+) cluster] + N(6)-octanoyl-L-lysyl-[protein] + 2 oxidized [2Fe-2S]-[ferredoxin] + 2 S-adenosyl-L-methionine + 4 H(+) = [[Fe-S] cluster scaffold protein] + N(6)-[(R)-dihydrolipoyl]-L-lysyl-[protein] + 4 Fe(3+) + 2 hydrogen sulfide + 2 5'-deoxyadenosine + 2 L-methionine + 2 reduced [2Fe-2S]-[ferredoxin] [RHEA:16585]

Pathway: protein lipoylation via endogenous pathway (protein modification) in Devosia lucknowensis.
